Pathway: Histidine metabolism - Salipaludibacillus sp. LMS25
KEGG pathway slms00340
Organism: Salipaludibacillus sp. LMS25 (Prokaryotes > Bacteria > Bacilli > Salipaludibacillus)
Genes are placed on KEGG's reference pathway by orthology. The organism may not use every step.
Class: Metabolism > Amino acid metabolism

Histidine biosynthesis, PRPP => histidine (module M00026, complete in this genome)
1. 5-Phospho-alpha-D-ribose 1-diphosphate <=> 1-(5-Phospho-D-ribosyl)-ATP. 1-(5-Phospho-D-ribosyl)-ATP + Diphosphate <=> ATP + 5-Phospho-alpha-D-ribose 1-diphosphate (R01071, EC 2.4.2.17). Catalysed by ATP phosphoribosyltransferase: hisG (MM221_05345); ATP phosphoribosyltransferase regulatory subunit: MM221_05350.
2. 1-(5-Phospho-D-ribosyl)-ATP => Phosphoribosyl-AMP. 1-(5-Phospho-D-ribosyl)-ATP + H2O <=> Phosphoribosyl-AMP + Diphosphate (R04035, EC 3.6.1.31). Catalysed by phosphoribosyl-AMP cyclohydrolase / phosphoribosyl-ATP pyrophosphohydrolase: hisIE (MM221_05315).
3. Phosphoribosyl-AMP => 5-(5-Phospho-D-ribosylaminoformimino)-1-(5-phosphoribosyl)-imidazole-4-carboxamide. Phosphoribosyl-AMP + H2O <=> 5-(5-Phospho-D-ribosylaminoformimino)-1-(5-phosphoribosyl)-imidazole-4-carboxamide (R04037, EC 3.5.4.19). Catalysed by phosphoribosyl-AMP cyclohydrolase / phosphoribosyl-ATP pyrophosphohydrolase: hisIE.
4. 5-(5-Phospho-D-ribosylaminoformimino)-1-(5-phosphoribosyl)-imidazole-4-carboxamide <=> N-(5'-Phospho-D-1'-ribulosylformimino)-5-amino-1-(5''-phospho-D-ribosyl)-4-imidazolecarboxamide (R04640, EC 5.3.1.16). Catalysed by phosphoribosylformimino-5-aminoimidazole carboxamide ribotide isomerase: hisA (MM221_05325).
5. N-(5'-Phospho-D-1'-ribulosylformimino)-5-amino-1-(5''-phospho-D-ribosyl)-4-imidazolecarboxamide => D-erythro-1-(Imidazol-4-yl)glycerol 3-phosphate. N-(5'-Phospho-D-1'-ribulosylformimino)-5-amino-1-(5''-phospho-D-ribosyl)-4-imidazolecarboxamide + L-Glutamine <=> D-erythro-1-(Imidazol-4-yl)glycerol 3-phosphate + 1-(5'-Phosphoribosyl)-5-amino-4-imidazolecarboxamide + L-Glutamate (R04558, EC 4.3.2.10). Catalysed by imidazole glycerol-phosphate synthase subunit HisF: hisF (MM221_05320); imidazole glycerol-phosphate synthase subunit HisH: hisH (MM221_05330).
6. D-erythro-1-(Imidazol-4-yl)glycerol 3-phosphate => 3-(Imidazol-4-yl)-2-oxopropyl phosphate. D-erythro-1-(Imidazol-4-yl)glycerol 3-phosphate <=> 3-(Imidazol-4-yl)-2-oxopropyl phosphate + H2O (R03457, EC 4.2.1.19). Catalysed by imidazoleglycerol-phosphate dehydratase: hisB (MM221_05335).
7. 3-(Imidazol-4-yl)-2-oxopropyl phosphate <=> L-Histidinol phosphate. L-Histidinol phosphate + 2-Oxoglutarate <=> 3-(Imidazol-4-yl)-2-oxopropyl phosphate + L-Glutamate (R03243, EC 2.6.1.9). Catalysed by histidinol-phosphate aminotransferase: hisC (MM221_19160).
8. L-Histidinol phosphate => L-Histidinol. L-Histidinol phosphate + H2O <=> L-Histidinol + Orthophosphate (R03013, EC 3.1.3.15). Catalysed by histidinol-phosphatase (PHP family): hisJ (MM221_03225).
9. L-Histidinol => L-Histidinal. L-Histidinol + NAD+ <=> L-Histidinal + NADH + H+ (R03012, EC 1.1.1.23). Catalysed by histidinol dehydrogenase: hisD (MM221_05340).
10. L-Histidinal => L-Histidine. L-Histidinal + H2O + NAD+ <=> L-Histidine + NADH + H+ (R01163, EC 1.1.1.23). Catalysed by histidinol dehydrogenase: hisD.

Further reactions
- Imidazole-4-acetaldehyde => Imidazole-4-acetate. Imidazole-4-acetaldehyde + NAD+ + H2O <=> Imidazole-4-acetate + NADH + H+ (R04065, EC 1.2.1.3). Catalysed by aldehyde dehydrogenase (NAD+): MM221_04170, MM221_15210.

Modules complete in this genome
- Histidine biosynthesis, PRPP => histidine (M00026)
